# Amino acid metabolism > biosynthesis > serine family > cysteine

Organism: Brassica rapa
Source: MapMan bin assignment (PLAZA 5.0)

Amino acid metabolism > biosynthesis > serine family > cysteine > serine O-acetyltransferase (SAT) (7):
BraA03t10632Z BraA05t20622Z BraA05t22443Z BraA06t26309Z BraA08t32072Z BraA10t43501Z BraSC56t46392Z

Amino acid metabolism > biosynthesis > serine family > cysteine > O-acetylserine sulfydrylase (OASS) (4):
- BraA01t02179Z
- BraA04t18764Z
- BraA05t19384Z
- BraA08t33145Z

Identifier: 4.1.4.2
Parent bin: Amino acid metabolism > biosynthesis > serine family
Child terms with annotated genes: Amino acid metabolism > biosynthesis > serine family > cysteine > serine O-acetyltransferase (SAT) (7); Amino acid metabolism > biosynthesis > serine family > cysteine > O-acetylserine sulfydrylase (OASS) (4)
